One subsystem of Path2Models BMID000000141554, a genome-scale metabolic model of Erwinia tasmaniensis Et1/99: 74 reactions and 54 genes.
The model assigns no subsystems; reactions are grouped by the KEGG pathway of their KEGG reaction, so a group may be only a fragment of its pathway. Arrows are two-way because the pipeline did not curate directions.

reaction | equation | compartment | EC | gene rule | PMID
ATP:UMP phosphotransferase | UDP + ADP ⇌ ATP + UMP(2-) | intracellular | 2.7.4.14, 2.7.4.22, 2.7.4.25, 2.7.4.4 | ETA_08920 or ETA_21430 | -
UMP:diphosphate phospho-alpha-D-ribosyltransferase | uracil + 5-phosphoribosyl diphosphate ⇌ diphosphate(3-) + UMP(2-) | intracellular | 2.4.2.9 | ETA_10580 | -
Orotidine-5'-phosphate:diphosphate phospho-alpha-D-ribosyl-transferase | orotate + 5-phosphoribosyl diphosphate ⇌ diphosphate(3-) + orotidine 5'-phosphate(3-) | intracellular | 2.4.2.10 | ETA_00620 | -
orotidine-5'-phosphate carboxy-lyase (UMP-forming) | H(+) + orotidine 5'-phosphate(3-) ⇌ CO(2) + UMP(2-) | intracellular | 4.1.1.23 | ETA_16210 | -
ATP:uridine 5'-phosphotransferase | H(+) + ADP + UMP(2-) ⇌ uridine + ATP | intracellular | 2.7.1.48 | ETA_13170 | -
UTP:uridine 5'-phosphotransferase | 2 H(+) + UDP + UMP(2-) ⇌ UTP (3-) + uridine | intracellular | 2.7.1.48 | ETA_13170 | -
GTP:uridine 5'-phosphotransferase | H(+) + uridine + GTP ⇌ H(+) + GDP(2-) + UMP(2-) | intracellular | 2.7.1.48 | ETA_13170 | -
GTP:cytidine 5'-phosphotransferase | H(+) + cytidine + GTP ⇌ H(+) + GDP(2-) + CMP | intracellular | 2.7.1.-, 2.7.1.48 | ETA_13170 | -
ITP:uridine 5'-phosphotransferase | 2 H(+) + UMP(2-) + IDP ⇌ uridine + ITP(3-) | intracellular | 2.7.1.48 | ETA_13170 | -
ITP:cytidine 5'-phosphotransferase | 2 H(+) + CMP + IDP ⇌ cytidine + ITP(3-) | intracellular | 2.7.1.48 | ETA_13170 | -
ATP:cytidine 5'-phosphotransferase | H(+) + CMP + ADP ⇌ ATP + cytidine | intracellular | 2.7.1.-, 2.7.1.48, 2.7.1.76 | ETA_13170 | -
UTP:cytidine 5'-phosphotransferase | 2 H(+) + UDP + CMP ⇌ UTP (3-) + cytidine | intracellular | 2.7.1.48 | ETA_13170 | -
dATP:cytidine 5'-phosphotransferase | H(+) + CMP + dADP ⇌ dATP + cytidine | intracellular | 2.7.1.48 | ETA_13170 | -
dGTP:cytidine 5'-phosphotransferase | 2 H(+) + CMP + dGDP ⇌ cytidine + dGTP(3-) | intracellular | 2.7.1.48 | ETA_13170 | -
dTTP:cytidine 5'-phosphotransferase | 2 H(+) + dTDP + CMP ⇌ cytidine + dTTP(3-) | intracellular | 2.7.1.48 | ETA_13170 | -
dCTP:cytidine 5'-phosphotransferase | 2 H(+) + CMP + dCDP ⇌ cytidine + dCTP(3-) | intracellular | 2.7.1.48 | ETA_13170 | -
dUTP:cytidine 5'-phosphotransferase | 2 H(+) + CMP + dUDP ⇌ cytidine + dUTP(3-) | intracellular | 2.7.1.48 | ETA_13170 | -
Cytidine-5'-monophosphate phosphohydrolase | H2O + CMP ⇌ cytidine + phosphate | intracellular | 3.1.3.1, 3.1.3.2, 3.1.3.5 | ETA_06090 or ETA_12010 or ETA_24600 or ETA_26980 | -
Cytidine aminohydrolase | H(+) + H2O + cytidine ⇌ NH4(+) + uridine | intracellular | 3.5.4.5 | ETA_12960 | -
CTP aminohydrolase | H(+) + H2O + CTP(3-) ⇌ UTP (3-) + NH4(+) | intracellular | 3.5.4.13 | ETA_13180 | -
UTP:ammonia ligase (ADP-forming) | 2 H(+) + CTP(3-) + ADP + phosphate ⇌ UTP (3-) + NH4(+) + ATP | intracellular | 6.3.4.2 | ETA_27210 | -
Cytosine aminohydrolase | H(+) + H2O + cytosine ⇌ NH4(+) + uracil | intracellular | 3.5.4.1 | ETA_31980 | -
dCTP aminohydrolase | H(+) + H2O + dCTP(3-) ⇌ NH4(+) + dUTP(3-) | intracellular | 3.5.4.13, 3.5.4.14 | ETA_13180 | -
dUTP:uridine 5'-phosphotransferase | 2 H(+) + dUDP + UMP(2-) ⇌ uridine + dUTP(3-) | intracellular | 2.7.1.48 | ETA_13170 | -
2'-Deoxyuridine 5'-triphosphate:oxydized-thioredoxin 2'-oxidoreductase | thioredoxin disulfide + H2O + dUTP(3-) ⇌ UTP (3-) + thioredoxin | intracellular | 1.17.4.2 | ETA_03590 | -
2'-Deoxyuridine 5'-diphosphate:oxidized-thioredoxin 2'-oxidoreductase | thioredoxin + UDP ⇌ thioredoxin disulfide + H2O + dUDP | intracellular | 1.17.4.1 | ETA_09370 or ETA_09380 or ETA_12230 or ETA_12240 | -
ATP:dUDP phosphotransferase | H(+) + ATP + dUDP ⇌ dUTP(3-) + ADP | intracellular | 2.7.4.6 | ETA_10240 | -
dUTP nucleotidohydrolase | H2O + dUTP(3-) ⇌ H(+) + diphosphate(3-) + dUMP | intracellular | 3.6.1.19, 3.6.1.23 | ETA_00640 or ETA_28410 | -
ATP:dUMP phosphotransferase | dUDP + ADP ⇌ dUMP + ATP | intracellular | 2.7.4.14, 2.7.4.22, 2.7.4.25, 2.7.4.4, 2.7.4.9, 2.7.4.- | ETA_20170 | -
ATP:deoxyuridine 5'-phosphotransferase | H(+) + dUMP + ADP ⇌ ATP + 2'-deoxyuridine | intracellular | 2.7.1.21, 2.7.1.76 | ETA_15800 | -
Deoxycytidine aminohydrolase | H(+) + H2O + 2'-deoxycytidine ⇌ NH4(+) + 2'-deoxyuridine | intracellular | 3.5.4.14, 3.5.4.5 | ETA_12960 | -
deoxyuridine:orthophosphate 2-deoxy-D-ribosyltransferase | 2'-deoxyuridine + phosphate ⇌ uracil + 2-deoxy-alpha-D-ribose 1-phosphate(2-) | intracellular | 2.4.2.1, 2.4.2.2, 2.4.2.23, 2.4.2.4 | ETA_06690 or ETA_06670 | -
thymidine:phosphate deoxy-alpha-D-ribosyltransferase | thymidine + phosphate ⇌ thymine + 2-deoxy-alpha-D-ribose 1-phosphate(2-) | intracellular | 2.4.2.2, 2.4.2.4 | ETA_06670 | -
5-Methylcytosine aminohydrolase | H(+) + H2O + 5-methylcytosine ⇌ NH4(+) + thymine | intracellular | 3.5.4.1 | ETA_31980 | -
Uridine:phosphate alpha-D-ribosyltransferase | uridine + phosphate ⇌ uracil + alpha-D-ribose 1-phosphate(2-) | intracellular | 2.4.2.2, 2.4.2.3 | ETA_02330 | -
5,10-Methylenetetrahydrofolate:dUMP C-methyltransferase | (6R)-5,10-methylenetetrahydrofolate + dUMP ⇌ dTMP + dihydrofolate(2-) | intracellular | 2.1.1.45 | ETA_27590 | -
ATP:dTMP phosphotransferase | dTDP + ADP ⇌ dTMP + ATP | intracellular | 2.7.4.12, 2.7.4.9 | ETA_20170 | -
Thymidylate 5'-phosphohydrolase | H2O + dTMP ⇌ thymidine + phosphate | intracellular | 3.1.3.35, 3.1.3.5 | ETA_06090 or ETA_12010 or ETA_24600 or ETA_26980 | -
ATP:thymidine 5'-phosphotransferase | H(+) + dTMP + ADP ⇌ ATP + thymidine | intracellular | 2.7.1.21 | ETA_15800 | -
UTP:RNA uridylyltransferase | diphosphate(3-) + A 3'-phosphopolynucleotide ⇌ UTP (3-) + A 3'-phosphopolynucleotide | intracellular | 2.7.7.48, 2.7.7.52, 2.7.7.6 | ETA_00420 or ETA_01550 or ETA_01560 or ETA_31380 | -
polyribonucleotide:phosphate uridylyltransferase | UDP + A 3'-phosphopolynucleotide ⇌ A 3'-phosphopolynucleotide + phosphate | intracellular | 2.7.7.8 | ETA_03510 | -
CTP:RNA cytidylyltransferase (DNA-directed) | A 3'-phosphopolynucleotide + CTP(3-) ⇌ diphosphate(3-) + A 3'-phosphopolynucleotide | intracellular | 2.7.7.48, 2.7.7.6 | ETA_00420 or ETA_01550 or ETA_01560 or ETA_31380 | -
polyribonucleotide:phosphate cytidylyltransferase | CDP + A 3'-phosphopolynucleotide ⇌ A 3'-phosphopolynucleotide + phosphate | intracellular | 2.7.7.8 | ETA_03510 | -
Deoxycytidine triphosphate:DNA deoxynucleotidyltransferase (DNA-directed) | diphosphate(3-) + DNA ⇌ dCTP(3-) + DNA | intracellular | 2.7.7.7 | ETA_00240 or ETA_03690 or ETA_06070 or ETA_09050 or ETA_15050 or ETA_20160 or ETA_23490 or ETA_24740 or ETA_26340 or ETA_34520 | -
dCTP:uridine 5'-phosphotransferase | 2 H(+) + dCDP + UMP(2-) ⇌ uridine + dCTP(3-) | intracellular | 2.7.1.48 | ETA_13170 | -
2'-Deoxyuridine 5'-triphosphate:oxydized-thioredoxin 2'-oxidoreductase | thioredoxin + CTP(3-) ⇌ thioredoxin disulfide + H2O + dCTP(3-) | intracellular | 1.17.4.2 | ETA_03590 | -
ATP:dCDP phosphotransferase | H(+) + ATP + dCDP ⇌ dCTP(3-) + ADP | intracellular | 2.7.4.6 | ETA_10240 | -
NADPH:oxidized-thioredoxin oxidoreductase | H(+) + thioredoxin disulfide + NADPH ⇌ thioredoxin + NADP(+) | intracellular | 1.6.4.5, 1.8.1.9 | ETA_21560 | -
3-hydroxypropionate:NADP+ oxidoreductase | H(+) + 3-oxopropanoate + NADPH ⇌ NADP(+) + 3-hydroxypropanoate | intracellular | 1.1.1.-, 1.1.1.298 | ETA_17510 | -
2'-Deoxycytidine diphosphate:oxidized-thioredoxin 2'-oxidoreductase | thioredoxin + CDP ⇌ thioredoxin disulfide + H2O + dCDP | intracellular | 1.17.4.1 | ETA_09370 or ETA_09380 or ETA_12230 or ETA_12240 | -
ATP:dCMP phosphotransferase | dCDP + ADP ⇌ dCMP(2-) + ATP | intracellular | 2.7.4.14, 2.7.4.25, 2.7.4.- | ETA_21430 | -
2'-Deoxycytidine 5'-monophosphate phosphohydrolase | H2O + dCMP(2-) ⇌ 2'-deoxycytidine + phosphate | intracellular | 3.1.3.-, 3.1.3.5 | ETA_06090 or ETA_12010 or ETA_24600 or ETA_26980 | -
dCDP nucleotidohydrolase | H2O + dCDP ⇌ H(+) + dCMP(2-) + phosphate | intracellular | 3.6.1.12, 3.6.1.15, 3.6.1.19, 3.6.1.6, 3.6.1.9 | ETA_21430 | -
dATP:uridine 5'-phosphotransferase | H(+) + dADP + UMP(2-) ⇌ dATP + uridine | intracellular | 2.7.1.48 | ETA_13170 | -
dGTP:uridine 5'-phosphotransferase | 2 H(+) + dGDP + UMP(2-) ⇌ uridine + dGTP(3-) | intracellular | 2.7.1.48 | ETA_13170 | -
dTTP:uridine 5'-phosphotransferase | 2 H(+) + dTDP + UMP(2-) ⇌ uridine + dTTP(3-) | intracellular | 2.7.1.48 | ETA_13170 | -
deoxythymidine triphosphate:DNA deoxynucleotidyltransferase (DNA-directed) | diphosphate(3-) + DNA ⇌ dTTP(3-) + DNA | intracellular | 2.7.7.7 | ETA_00240 or ETA_03690 or ETA_06070 or ETA_09050 or ETA_15050 or ETA_20160 or ETA_23490 or ETA_24740 or ETA_26340 or ETA_34520 | -
ATP:dTDP phosphotransferase | H(+) + dTDP + ATP ⇌ dTTP(3-) + ADP | intracellular | 2.7.4.6 | ETA_10240 | -
Uridine 5'-monophosphate phosphohydrolase | H2O + UMP(2-) ⇌ uridine + phosphate | intracellular | 3.1.3.1, 3.1.3.2, 3.1.3.25, 3.1.3.31, 3.1.3.5, 3.1.4.16 | ETA_06090 or ETA_12010 or ETA_24600 or ETA_26980 | -
Uridine triphosphate pyrophosphohydrolase | H(+) + diphosphate(3-) + UMP(2-) ⇌ UTP (3-) + H2O | intracellular | 3.1.3.31, 3.1.4.1, 3.6.1.19, 3.6.1.23, 3.6.1.8, 3.6.1.9 | ETA_27220 or ETA_28410 | -
ATP:UDP phosphotransferase | H(+) + UDP + ATP ⇌ UTP (3-) + ADP | intracellular | 2.7.4.6 | ETA_10240 | -
UTP:L-glutamine amido-ligase (ADP-forming) | 2 H(+) + CTP(3-) + ADP + L-glutamate + phosphate ⇌ UTP (3-) + H2O + ATP + L-glutamine zwitterion | intracellular | 6.3.4.2 | ETA_27210 | -
hydrogen-carbonate:L-glutamine amido-ligase (ADP-forming, carbamate-phosphorylating) | H2O + 2 ATP + L-glutamine zwitterion + bicarbonate ⇌ 2 H(+) + carbamoyl phosphate(2-) + 2 ADP + L-glutamate + phosphate | intracellular | 6.3.5.5 | ETA_07180 or ETA_07190 | -
carbamoyl-phosphate:L-aspartate carbamoyltransferase | H(+) + N-carbamoyl-L-aspartate(2-) + phosphate ⇌ carbamoyl phosphate(2-) + L-aspartate(1-) | intracellular | 2.1.3.2 | ETA_03620 or ETA_03630 | -
CTP diphosphohydrolase (diphosphate-forming) | H2O + CTP(3-) ⇌ H(+) + diphosphate(3-) + CMP | intracellular | 3.6.1.-, 3.6.1.19, 3.6.1.8 | ETA_27220 | -
UDP-glucose glucophosphohydrolase | H2O + UDP-D-glucose(2-) ⇌ 2 H(+) + UMP(2-) + alpha-D-glucose 1-phosphate(2-) | intracellular | 3.6.1.45, 3.6.1.8, 3.6.1.9 | ETA_27220 | -
(S)-dihydroorotate:fumarate oxidoreductase | orotate + succinate(2-) ⇌ (S)-dihydroorotate + fumarate(2-) | intracellular | 1.3.98.1 | ETA_21150 | -
(S)-dihydroorotate amidohydrolase | H2O + (S)-dihydroorotate ⇌ H(+) + N-carbamoyl-L-aspartate(2-) | intracellular | 3.5.2.3 | ETA_20520 or ETA_29270 | -
(S)-dihydroorotate:quinone oxidoreductase | orotate + a quinol ⇌ a quinone + (S)-dihydroorotate | intracellular | 1.3.5.2 | ETA_21150 | -
(S)-dihydroorotate:NAD+ oxidoreductase | H(+) + NADH(2-) + orotate ⇌ (S)-dihydroorotate + NAD(+) | intracellular | 1.3.1.14, 1.3.3.2, 1.3.99.11 | ETA_21150 | -
ATP:CDP phosphotransferase | H(+) + CDP + ATP ⇌ CTP(3-) + ADP | intracellular | 2.7.4.3, 2.7.4.6 | ETA_10240 | -
ATP:CMP phosphotransferase | CDP + ADP ⇌ ATP + CMP | intracellular | 2.7.4.14, 2.7.4.25, 2.7.4.3 | ETA_21430 | -
2',3'-Cyclic UMP 3'-nucleotidohydrolase | H2O + 2',3'-cyclic UMP ⇌ H(+) + 3'-UMP | intracellular | 3.1.4.16 | ETA_29470 | -
2',3'-Cyclic CMP 3'-nucleotidohydrolase | H2O + 2',3'-cyclic CMP ⇌ H(+) + 3'-CMP | intracellular | 3.1.4.16 | ETA_29470 | -

Subsystem: Pyrimidine metabolism